N-acetylneuraminate degradation in Borrelia crocidurae DOU

Class: Amino-sugar metabolism. Proteins placed by automatic annotation (unreviewed entries).

Sub-pathway: D-fructose 6-phosphate from N-acetylneuraminate
Step 3 of 5: N-acylglucosamine-6-phosphate 2-epimerase (EC 5.1.3.9). Genes: nanE (BCD_0641, W5SIE3)
  an N-acyl-D-glucosamine 6-phosphate = an N-acyl-D-mannosamine 6-phosphate [RHEA:23932]
Step 5 of 5: glucosamine-6-phosphate deaminase (EC 3.5.99.6). Genes: nagB (BCD_0155, W5SM83)
  alpha-D-glucosamine 6-phosphate + H2O = beta-D-fructose 6-phosphate + NH4(+) [RHEA:12172]
